Organism: Diaphorina citri. Proteins placed by automatic annotation (unreviewed entries).

Member: deoxyhypusine monooxygenase (EC 1.14.99.29). Genes: LOC103504908 (A0A1S3CTF3)
  [eIF5A protein]-deoxyhypusine + AH2 + O2 = [eIF5A protein]-hypusine + A + H2O [RHEA:14101]

Pathway: eIF5A hypusination (protein modification) in Diaphorina citri.
